One subsystem of Gut microbiome atlas model msp_1242, a genome-scale metabolic model of Muribaculaceae bacterium sp3 (metagenomic species pangenome msp_1242): 8 reactions.
The model file names no subsystems; reactions are grouped by the subsystem or pathway that their identifiers have in BiGG, VMH, KEGG or MetaCyc, so a group may be only a fragment of its pathway.

1. Butanoyl-CoA:orthophosphate butanoyltransferase, EC 2.3.1.19
   Phosphate + H+ + Butyryl-CoA <-> CoA + Butanoylphosphate  (cytosol)

2. ATP:butyrate 1-phosphotransferase, EC 2.7.2.7
   ADP + Butanoylphosphate -> ATP + H+ + Butyrate  (cytosol)

3. 4-Hydroxybutanoate:NAD+ oxidoreductase, EC 1.1.1.61
   NADH + H+ + 4-Oxobutanoate -> NAD + 4-Hydroxybutanoate  (cytosol)

4. acetyl-CoA: 4-hydroxybutanoate CoA transferase, EC 2.8.3.-
   Acetyl-CoA + 4-Hydroxybutanoate <-> Acetate + 4-Hydroxybutyryl-CoA  (cytosol)

5. 4-hydroxybutyryl-CoA dehydratase, EC 4.2.1.120
   4-Hydroxybutyryl-CoA <-> H2O + 3-Butenoyl-CoA  (cytosol)

6. Vinylacetyl-CoA delta3-delta2-isomerase, EC 5.3.3.3
   3-Butenoyl-CoA <-> Crotonyl-CoA  (cytosol)

7. rxn02527, EC 1.1.1.-
   NADH + H+ + Butanal -> NAD + n-Butanol  (cytosol)

8. rxn02528, EC 1.1.1.-
   NADPH + H+ + Butanal <-> NADP + n-Butanol  (cytosol)

Subsystem: Butanoate metabolism